Organism: Zea mays
Source: PlantRegMap
Method: promoter scan with the factor's binding motif, no further support

Genes with the motif in their promoter (215):
AC183372.4_FG006, AC188583.4_FG003, AC188721.3_FG001, AC190643.4_FG011, AC191523.3_FG001, AC194905.2_FG001, AC194980.3_FG002, AC197143.3_FG010, AC200112.4_FG007, AC200881.4_FG007, AC202396.4_FG010, AC203754.4_FG007, AC205269.3_FG003, AC205672.3_FG001, AC209208.3_FG005, AC209810.3_FG002, AC210023.3_FG014, AC211887.3_FG001, AC214771.3_FG003, GRMZM2G000035, GRMZM2G000427, GRMZM2G002961, GRMZM2G004519, GRMZM2G004583, GRMZM2G005061,
GRMZM2G005374, GRMZM2G005939, GRMZM2G008196, GRMZM2G008696, GRMZM2G009136, GRMZM2G011473, GRMZM2G011559, GRMZM2G014612, GRMZM2G014729, GRMZM2G017170, GRMZM2G017821, GRMZM2G018951, GRMZM2G022255, GRMZM2G022774, GRMZM2G023625, GRMZM2G023899, GRMZM2G024024, GRMZM2G028914, GRMZM2G028966, GRMZM2G033767, GRMZM2G034260, GRMZM2G034288, GRMZM2G034575, GRMZM2G034724, GRMZM2G034852,
GRMZM2G037334, GRMZM2G037343, GRMZM2G039254, GRMZM2G039454, GRMZM2G040833, GRMZM2G041513, GRMZM2G042443, GRMZM2G043294, GRMZM2G043943, GRMZM2G044359, GRMZM2G045268, GRMZM2G045971, GRMZM2G047097, GRMZM2G048591, GRMZM2G050514, GRMZM2G050800, GRMZM2G052076, GRMZM2G052720, GRMZM2G052890, GRMZM2G055238, GRMZM2G055826, GRMZM2G057258, GRMZM2G057958, GRMZM2G058595, GRMZM2G058868,
GRMZM2G061096, GRMZM2G062452, GRMZM2G062577, GRMZM2G063798, GRMZM2G065038, GRMZM2G065245, GRMZM2G067865, GRMZM2G067989, GRMZM2G069028, GRMZM2G070392, GRMZM2G073823, GRMZM2G075039, GRMZM2G076602, GRMZM2G076950, GRMZM2G078954, GRMZM2G080231, GRMZM2G082962, GRMZM2G083855, GRMZM2G085243, GRMZM2G089721, GRMZM2G089876, GRMZM2G090152, GRMZM2G090328, GRMZM2G091995, GRMZM2G092525,
GRMZM2G095078, GRMZM2G095363, GRMZM2G096705, GRMZM2G099666, GRMZM2G100043, GRMZM2G100208, GRMZM2G102514, GRMZM2G104347, GRMZM2G105137, GRMZM2G105510, GRMZM2G107597, GRMZM2G109526, GRMZM2G110739, GRMZM2G114394, GRMZM2G117851, GRMZM2G123996, GRMZM2G125259, GRMZM2G126990, GRMZM2G127404, GRMZM2G128682, GRMZM2G131043, GRMZM2G131723, GRMZM2G134628, GRMZM2G134711, GRMZM2G135746,
GRMZM2G137696, GRMZM2G140223, GRMZM2G141785, GRMZM2G144594, GRMZM2G145289, GRMZM2G146020, GRMZM2G148925, GRMZM2G151044, GRMZM2G152768, GRMZM2G152862, GRMZM2G154293, GRMZM2G154735, GRMZM2G155341, GRMZM2G157760, GRMZM2G159193, GRMZM2G160585, GRMZM2G163594, GRMZM2G167946, GRMZM2G171370, GRMZM2G171852, GRMZM2G173198, GRMZM2G174335, GRMZM2G174784, GRMZM2G175610, GRMZM2G177373,
GRMZM2G177915, GRMZM2G178509, GRMZM2G180930, GRMZM2G181519, GRMZM2G300816, GRMZM2G311059, GRMZM2G313934, GRMZM2G315730, GRMZM2G325815, GRMZM2G332107, GRMZM2G332294, GRMZM2G332495, GRMZM2G343570, GRMZM2G351018, GRMZM2G352108, GRMZM2G368591, GRMZM2G369266, GRMZM2G371030, GRMZM2G373277, GRMZM2G380247, GRMZM2G382240, GRMZM2G384107, GRMZM2G392168, GRMZM2G392700, GRMZM2G407223,
GRMZM2G414899, GRMZM2G417222, GRMZM2G419969, GRMZM2G421680, GRMZM2G424397, GRMZM2G425351, GRMZM2G441906, GRMZM2G446220, GRMZM2G448883, GRMZM2G453111, GRMZM2G475380, GRMZM2G479746, GRMZM2G513206, GRMZM2G587376, GRMZM2G701333, GRMZM2G701733, GRMZM2G702848, GRMZM5G808847, GRMZM5G811176, GRMZM5G813047, GRMZM5G819140, GRMZM5G826020, GRMZM5G827121, GRMZM5G829285, GRMZM5G832154,
GRMZM5G832362, GRMZM5G836683, GRMZM5G838196, GRMZM5G844703, GRMZM5G847362, GRMZM5G849473, GRMZM5G855629, GRMZM5G863344, GRMZM5G864815, GRMZM5G870753, GRMZM5G877788, GRMZM5G887750, GRMZM6G028976, GRMZM6G105548, mbd105

Regulon: GRMZM2G028151 targets
Family: ERF
